A KEGG organism pathway
Organism: Novosphingobium decolorationis (Prokaryotes > Bacteria > Alphaproteobacteria > Novosphingobium)
Projected from a reference pathway through KEGG orthologs, so not all of it need apply to this organism.
Only part of this genome's gene assignments is listed here.

## Reactions
dTDP-glucose => dTDP-4-oxo-6-deoxy-D-glucose. dTDP-glucose <=> dTDP-4-oxo-6-deoxy-D-glucose + H2O (R06513, EC 4.2.1.46). Catalysed by dTDP-glucose 4,6-dehydratase: HT578_04945.
D-Glucose 1-phosphate <=> D-Glucose 6-phosphate (R08639, EC 5.4.2.2). Catalysed by phosphoglucomutase: HT578_20710.
1D-myo-Inositol 3-phosphate => myo-Inositol. 1D-myo-Inositol 3-phosphate + H2O <=> myo-Inositol + Orthophosphate (R01187, EC 3.1.3.25). Catalysed by myo-inositol-1(or 4)-monophosphatase: HT578_00840, HT578_12505.
D-Glucose => D-Glucose 6-phosphate. ATP + D-Glucose <=> ADP + D-Glucose 6-phosphate (R00299, EC 2.7.1.2). Catalysed by glucokinase: HT578_18715.

Name of this pathway: Streptomycin biosynthesis - Novosphingobium decolorationis
KEGG pathway ndr00521
Class: Metabolism > Biosynthesis of other secondary metabolites
